A KEGG organism pathway
Organism: Paracoccus aestuarii (Prokaryotes > Bacteria > Alphaproteobacteria > Paracoccus)
Genes are placed on KEGG's reference pathway by orthology. The organism may not use every step.

Interactions and regulation (reference wiring, genes placed by orthology)
  JHW48_03000 [ptsH] activates JHW48_02995 [manXa] by phosphorylation.
  JHW48_02995 [manXa] is linked to D-Mannose 6-phosphate (relation type not given).
  D-Mannose is linked to JHW48_02995 [manXa] (relation type not given).
  Nitrogen is linked to JHW48_01605 [ptsN] (relation type not given).

Genes
  JHW48_03000: HPr family phosphocarrier protein [K02784]
  JHW48_02995: PTS fructose transporter subunit IIA [K02793; EC 2.7.1.191]
  ptsP (JHW48_04300): phosphoenolpyruvate--protein phosphotransferase [K08484; EC 2.7.3.9]
  JHW48_01605: PTS sugar transporter subunit IIA [K02806; EC 2.7.1.-]

Name of this pathway: Phosphotransferase system (PTS) - Paracoccus aestuarii
KEGG pathway paex02060
Class: Environmental Information Processing > Membrane transport
